Glycerol degradation via glycerol kinase pathway in Rhodamnia argentea

Class: Polyol metabolism. Proteins placed by automatic annotation (unreviewed entries).

Sub-pathway: sn-glycerol 3-phosphate from glycerol
Step 1 of 1: glycerol kinase (EC 2.7.1.30). Genes: LOC115738061 (A0A8B8NXD6)
  glycerol + ATP = sn-glycerol 3-phosphate + ADP + H(+) [RHEA:21644]
